Menaquinone biosynthesis in Saccharopolyspora flava

Class: Quinol/quinone metabolism. Proteins placed by automatic annotation (unreviewed entries).

Sub-pathway: menaquinol from 1,4-dihydroxy-2-naphthoate
Step 1 of 2: 1,4-dihydroxy-2-naphthoate polyprenyltransferase (EC 2.5.1.74). Genes: menA (SAMN05660874_01251, A0A1I6PZ04)
  an all-trans-polyprenyl diphosphate + 1,4-dihydroxy-2-naphthoate + H(+) = a 2-demethylmenaquinol + CO2 + diphosphate [RHEA:26478]
Step 2 of 2: demethylmenaquinone methyltransferase (EC 2.1.1.163). Genes: menG (SAMN05660874_01240, A0A1I6PYL3)
  a 2-demethylmenaquinol + S-adenosyl-L-methionine = a menaquinol + S-adenosyl-L-homocysteine + H(+) [RHEA:42640]

Not placed at a step:
Member: o-succinylbenzoate synthase (EC 4.2.1.113). Genes: menC (SAMN05660874_01955, A0A1I6QVQ6)
  (1R,6R)-6-hydroxy-2-succinyl-cyclohexa-2,4-diene-1-carboxylate = 2-succinylbenzoate + H2O [RHEA:10196]
Member: 2-succinyl-5-enolpyruvyl-6-hydroxy-3-cyclohexene-1-carboxylic-acid synthase (EC 2.2.1.9). Genes: menD (SAMN05660874_01248, A0A1I6PZ08)
  isochorismate + 2-oxoglutarate + H(+) = 5-enolpyruvoyl-6-hydroxy-2-succinyl-cyclohex-3-ene-1-carboxylate + CO2 [RHEA:25593]
Member: 1,4-dihydroxy-2-naphthoyl-CoA synthase (EC 4.1.3.36). Genes: menB (SAMN05660874_01249, A0A1I6PYV7)
  2-succinylbenzoyl-CoA + H(+) = 1,4-dihydroxy-2-naphthoyl-CoA + H2O [RHEA:26562]
Other members. Genes: SAMN05660874_02978 (A0A1I6S8N7)
